One subsystem of Path2Models BMID000000140759, a genome-scale metabolic model of Drosophila virilis: 18 reactions and 26 genes.
The model assigns no subsystems; reactions are grouped by the KEGG pathway of their KEGG reaction, so a group may be only a fragment of its pathway. Arrows are two-way because the pipeline did not curate directions.

- D-fructofuranose 1,6-bisphosphate(4-) <-> D-glyceraldehyde 3-phosphate + glycerone phosphate in the intracellular. D-fructose-1,6-bisphosphate D-glyceraldehyde-3-phosphate-lyase (glycerone-phosphate-forming) (EC 4.1.2.13), encoded by LOC6630016 [Dvir_GJ23350] or Ald2 [Dvir_GJ23865]. KEGG R01068, R01070.
- H(+) + NADH(2-) + 3-phosphonato-D-glyceroyl phosphate(4-) <-> D-glyceraldehyde 3-phosphate + NAD(+) + phosphate in the intracellular. D-glyceraldehyde-3-phosphate:NAD+ oxidoreductase (phosphorylating) (EC 1.2.1.12, 1.2.1.13, 1.2.1.59), encoded by LOC6626702 [Dvir_GJ20492] or LOC6625879 [Dvir_GJ20812]. KEGG R01061.
- glycerone phosphate <-> D-glyceraldehyde 3-phosphate in the intracellular. D-glyceraldehyde-3-phosphate aldose-ketose-isomerase (EC 5.3.1.1), encoded by Tpi [Dvir_GJ10377]. KEGG R01015.
- sedoheptulose 7-phosphate(2-) + D-glyceraldehyde 3-phosphate <-> D-xylulose 5-phosphate(2-) + D-ribose 5-phosphate in the intracellular. Sedoheptulose-7-phosphate:D-glyceraldehyde-3-phosphate glycolaldehyde transferase (EC 2.2.1.1), encoded by LOC6633149 [Dvir_GJ10136]. KEGG R01641.
- D-ribulose 5-phosphate(2-) <-> D-ribose 5-phosphate in the intracellular. D-ribose-5-phosphate aldose-ketose-isomerase (EC 5.3.1.20, 5.3.1.6), encoded by Rpi [Dvir_GJ21382]. KEGG R01056.
- D-xylulose 5-phosphate(2-) <-> D-ribulose 5-phosphate(2-) in the intracellular. D-Ribulose-5-phosphate 3-epimerase (EC 5.1.3.1), encoded by Rpe [Dvir_GJ20270]. KEGG R01529.
- D-xylulose 5-phosphate(2-) + D-erythrose 4-phosphate(2-) <-> D-glyceraldehyde 3-phosphate + beta-D-fructofuranose 6-phosphate(2-) in the intracellular. D-Fructose 6-phosphate:D-glyceraldehyde-3-phosphate glycolaldehyde transferase (EC 2.2.1.1), encoded by LOC6633149 [Dvir_GJ10136]. KEGG R01067, R01830.
- H(+) + 3-phosphonato-D-glyceroyl phosphate(4-) + NADPH <-> NADP(+) + D-glyceraldehyde 3-phosphate + phosphate in the intracellular. D-glyceraldehyde-3-phosphate:NADP+ oxidoreductase (phosphorylating) (EC 1.2.1.13, 1.2.1.59), encoded by LOC6626702 [Dvir_GJ20492] or LOC6625879 [Dvir_GJ20812]. KEGG R01063.
- CO(2) + pyruvate + NADPH <-> NADP(+) + (S)-malate in the intracellular. (S)-Malate:NADP+ oxidoreductase(oxaloacetate-decarboxylating) (EC 1.1.1.38, 1.1.1.39, 1.1.1.40, 4.1.1.3), encoded by Men [Dvir_GJ10817] or LOC6627105 [Dvir_GJ19974] or LOC6627104 [Dvir_GJ19975] or Men-b [Dvir_GJ22862]. KEGG R00216.
- H(+) + NADH(2-) + oxaloacetate <-> NAD(+) + (S)-malate in the intracellular. (S)-malate:NAD+ oxidoreductase (EC 1.1.1.299, 1.1.1.37, 1.1.1.38), encoded by Mdh1 [Dvir_GJ17520] or LOC6627042 [Dvir_GJ20394] or Mdh2 [Dvir_GJ22544]. KEGG R00342.
- NAD(+) + (S)-malate <-> NADH(2-) + CO(2) + pyruvate in the intracellular. (S)-malate:NAD+ oxidoreductase (decarboxylating) (EC 1.1.1.38, 1.1.1.39, 1.1.1.40, 4.1.1.3), encoded by Men [Dvir_GJ10817] or LOC6627105 [Dvir_GJ19974] or LOC6627104 [Dvir_GJ19975] or Men-b [Dvir_GJ22862]. KEGG R00214.
- CO(2) + ADP + phosphoenolpyruvate <-> ATP + oxaloacetate in the intracellular. ATP:oxaloacetate carboxy-lyase (transphosphorylating;phosphoenolpyruvate-forming) (EC 4.1.1.49), encoded by Pepck2 [Dvir_GJ21534] or Pepck1 [Dvir_GJ21535]. KEGG R00341.
- oxaloacetate + L-glutamate <-> 2-oxoglutarate + L-aspartate(1-) in the intracellular. L-Aspartate:2-oxoglutarate aminotransferase (EC 2.6.1.1), encoded by Got2 [Dvir_GJ17439] or Got1 [Dvir_GJ21858] or LOC6636137 [Dvir_GJ14820]. KEGG R00355.
- pyruvate + L-glutamate <-> 2-oxoglutarate + L-alanine zwitterion in the intracellular. L-Alanine:2-oxoglutarate aminotransferase (EC 2.6.1.2), encoded by LOC6636137 [Dvir_GJ14820] or LOC6622852 [Dvir_GJ13565] or Agxt [Dvir_GJ16726] or Got2 [Dvir_GJ17439] or Got1 [Dvir_GJ21858]. KEGG R00258.
- H(+) + oxaloacetate + phosphate <-> CO(2) + H2O + phosphoenolpyruvate in the intracellular. phosphate:oxaloacetate carboxy-lyase (adding phosphate;phosphoenolpyruvate-forming) (EC 4.1.1.31), encoded by Pepck2 [Dvir_GJ21534] or Pepck1 [Dvir_GJ21535]. KEGG R00345.
- H2O + D-fructofuranose 1,6-bisphosphate(4-) <-> beta-D-fructofuranose 6-phosphate(2-) + phosphate in the intracellular. D-Fructose-1,6-bisphosphate 1-phosphohydrolase (EC 3.1.3.11), encoded by fbp [Dvir_GJ14680] or Pfk [Dvir_GJ22388]. KEGG R00762, R04780.
- D-erythrose 4-phosphate(2-) + glycerone phosphate <-> sedoheptulose 1,7-bisphosphate(4-) in the intracellular. Sedoheptulose 1,7-bisphosphate D-glyceraldehyde-3-phosphate-lyase (EC 4.1.2.-, 4.1.2.13), encoded by LOC6630016 [Dvir_GJ23350] or Ald2 [Dvir_GJ23865]. KEGG R01829.
- 3-phosphonato-D-glyceroyl phosphate(4-) + ADP <-> 3-phospho-D-glycerate + ATP in the intracellular. ATP:3-phospho-D-glycerate 1-phosphotransferase (EC 2.7.2.3), encoded by LOC6629122 [Dvir_GJ23480] or LOC6629120 [Dvir_GJ23491]. KEGG R01512.

Genes: LOC6630016, Ald2, LOC6626702, LOC6625879, Tpi, fbp, Pfk, LOC6629122, LOC6629120, Mdh1, LOC6627042, Mdh2, LOC6633149, Rpi, Rpe, Got2, Got1, LOC6636137, LOC6622852, Agxt, Men, LOC6627105, LOC6627104, Men-b, Pepck2, Pepck1

Subsystem: Carbon fixation in photosynthetic organisms